Organism: Sporocytophaga myxococcoides. Proteins placed by automatic annotation (unreviewed entries).

Sub-pathway: glycine from L-serine
Step 1 of 1: glycine hydroxymethyltransferase (EC 2.1.2.1). Genes: glyA (MYP_4420, A0A098LJN7)
  (6R)-5,10-methylene-5,6,7,8-tetrahydrofolate + glycine + H2O = (6S)-5,6,7,8-tetrahydrofolate + L-serine [RHEA:15481]

Pathway: glycine biosynthesis (amino-acid biosynthesis) in Sporocytophaga myxococcoides.
